RNA polymerase - Microbacterium esteraromaticum
KEGG pathway mest03020
Organism: Microbacterium esteraromaticum (Prokaryotes > Bacteria > Actinomycetota > Microbacterium)
The steps and any description are KEGG's general ones. This genome's genes are matched to them by orthology.
Class: Genetic Information Processing > Transcription

## Genes
PTQ19_03000: DNA-directed RNA polymerase subunit beta [K03043; EC 2.7.7.6]
rpoC (PTQ19_03005): DNA-directed RNA polymerase subunit beta' [K03046; EC 2.7.7.6]
PTQ19_12490: DNA-directed RNA polymerase subunit alpha [K03040; EC 2.7.7.6]
rpoZ (PTQ19_07725): DNA-directed RNA polymerase subunit omega [K03060; EC 2.7.7.6]
